UDP-alpha-D-xylose biosynthesis in Sanguibacteroides justesenii

Class: Nucleotide-sugar biosynthesis. Proteins placed by automatic annotation (unreviewed entries).

Other members. Genes: BA92_02275 (A0A0C3R8G7)
